A KEGG organism pathway
Organism: Saccharolobus caldissimus (Prokaryotes > Archaea > Thermoproteota > Saccharolobus)
Derived from the reference map by orthology, which does not show that the pathway is active here.
Only part of this genome's gene assignments is listed here.

[Reaction sequence 1]
(1) Propanoyl-CoA => (S)-Methylmalonyl-CoA. ATP + Propanoyl-CoA + HCO3- <=> ADP + Orthophosphate + (S)-Methylmalonyl-CoA (R01859, EC 6.4.1.3). Catalysed by acetyl-CoA/propionyl-CoA carboxylase: SACC_18290; acetyl-CoA/propionyl-CoA carboxylase: SACC_18310; biotin carboxyl carrier protein: SACC_18300.
(2) (S)-Methylmalonyl-CoA <=> (R)-Methylmalonyl-CoA. (R)-Methylmalonyl-CoA <=> (S)-Methylmalonyl-CoA (R02765, EC 5.1.99.1). Catalysed by methylmalonyl-CoA/ethylmalonyl-CoA epimerase: SACC_18710.
(3) (R)-Methylmalonyl-CoA <=> Succinyl-CoA (R00833, EC 5.4.99.2). Catalysed by methylmalonyl-CoA mutase, N-terminal domain: SACC_18720; methylmalonyl-CoA mutase, C-terminal domain: SACC_20130.

[Further reactions]
  Propenoyl-CoA <=> 3-Hydroxypropionyl-CoA. 3-Hydroxypropionyl-CoA <=> Propenoyl-CoA + H2O (R03045, EC 4.2.1.17). Catalysed by enoyl-CoA hydratase: SACC_22900.
  3-Oxopropanoate => Acetyl-CoA. 3-Oxopropanoate + CoA + NAD+ <=> Acetyl-CoA + CO2 + NADH + H+ (R00705, EC 1.2.1.18, 1.2.1.27). Catalysed by malonate-semialdehyde dehydrogenase (acetylating) / methylmalonate-semialdehyde dehydrogenase: SACC_13580.
  3-Oxopropanoate => Acetyl-CoA. 3-Oxopropanoate + CoA + NADP+ <=> Acetyl-CoA + CO2 + NADPH + H+ (R00706, EC 1.2.1.18). Catalysed by malonate-semialdehyde dehydrogenase (acetylating) / methylmalonate-semialdehyde dehydrogenase: SACC_13580.
  Oxaloacetate + Propanoyl-CoA <=> 2-Methylcitrate. 2-Methylcitrate + CoA <=> Propanoyl-CoA + Oxaloacetate + H2O (R00931, EC 2.3.3.5). Catalysed by 2-methylcitrate synthase: SACC_18370.
  2-Methylcitrate => (Z)-But-2-ene-1,2,3-tricarboxylate. 2-Methylcitrate <=> (Z)-But-2-ene-1,2,3-tricarboxylate + H2O (R04424, EC 4.2.1.79). Catalysed by 2-methylcitrate dehydratase: SACC_22470.
  (Z)-But-2-ene-1,2,3-tricarboxylate <=> (2S,3R)-3-Hydroxybutane-1,2,3-tricarboxylate. (2S,3R)-3-Hydroxybutane-1,2,3-tricarboxylate <=> (Z)-But-2-ene-1,2,3-tricarboxylate + H2O (R04425, EC 4.2.1.99). Catalysed by aconitate hydratase A / 2-methylisocitrate dehydratase: SACC_09860.
  (2S,3R)-3-Hydroxybutane-1,2,3-tricarboxylate <=> Succinate. (2S,3R)-3-Hydroxybutane-1,2,3-tricarboxylate <=> Pyruvate + Succinate (R00409, EC 4.1.3.30). Catalysed by methylisocitrate lyase: SACC_22480, SACC_24480.
  Propanoyl-CoA <=> Propionyladenylate. Propionyladenylate + CoA <=> AMP + Propanoyl-CoA (R00926, EC 6.2.1.1). Catalysed by acetyl-CoA synthetase: SACC_12560, SACC_13310, SACC_13400, SACC_13980, SACC_14490, SACC_14530, SACC_16630, SACC_20610, SACC_29550.
  Propionyladenylate <=> Propanoate. ATP + Propanoate <=> Diphosphate + Propionyladenylate (R01354, EC 6.2.1.1). Catalysed by acetyl-CoA synthetase: SACC_12560, SACC_13310, SACC_13400, SACC_13980, SACC_14490, SACC_14530, SACC_16630, SACC_20610, SACC_29550.
  Propanoate <=> Propanoyl-CoA. ATP + Propanoate + CoA <=> ADP + Orthophosphate + Propanoyl-CoA (R00920, EC 6.2.1.13). Catalysed by acetate---CoA ligase (ADP-forming): SACC_05270.
  Propanoyl-CoA => 2-Oxobutanoate. 2 Oxidized ferredoxin + 2-Oxobutanoate + CoA <=> 2 Reduced ferredoxin + Propanoyl-CoA + CO2 + 2 H+ (R01199, EC 1.2.7.1). Catalysed by pyruvate ferredoxin oxidoreductase alpha subunit: SACC_11350, SACC_12000, SACC_15050; pyruvate ferredoxin oxidoreductase beta subunit: SACC_11360, SACC_12010, SACC_15040; pyruvate ferredoxin oxidoreductase delta subunit: SACC_11340, SACC_11990, SACC_15060; pyruvate ferredoxin oxidoreductase gamma subunit: SACC_11330, SACC_15070.
  Enzyme N6-(dihydrolipoyl)lysine => Enzyme N6-(lipoyl)lysine. Enzyme N6-(dihydrolipoyl)lysine + NAD+ <=> Enzyme N6-(lipoyl)lysine + NADH + H+ (R07618, EC 1.8.1.4). Catalysed by dihydrolipoyl dehydrogenase: SACC_10130, SACC_21280, SACC_22250, SACC_24690.
  beta-Alanine <=> 3-Oxopropanoate. beta-Alanine + 2-Oxoglutarate <=> 3-Oxopropanoate + L-Glutamate (R00908, EC 2.6.1.19). Catalysed by 4-aminobutyrate aminotransferase: SACC_31500.
  Acetyl-CoA => Malonyl-CoA. ATP + Acetyl-CoA + HCO3- <=> ADP + Orthophosphate + Malonyl-CoA (R00742, EC 6.4.1.2). Catalysed by acetyl-CoA/propionyl-CoA carboxylase: SACC_18290; acetyl-CoA/propionyl-CoA carboxylase: SACC_18310; biotin carboxyl carrier protein: SACC_18300.
  (S)-Methylmalonate semialdehyde => Propanoyl-CoA. (S)-Methylmalonate semialdehyde + CoA + NAD+ <=> Propanoyl-CoA + CO2 + NADH + H+ (R00935, EC 1.2.1.27). Catalysed by malonate-semialdehyde dehydrogenase (acetylating) / methylmalonate-semialdehyde dehydrogenase: SACC_13580.
  Succinate <=> Succinyl-CoA. ATP + Succinate + CoA <=> ADP + Orthophosphate + Succinyl-CoA (R00405, EC 6.2.1.5). Catalysed by succinyl-CoA synthetase alpha subunit: SACC_17930; succinyl-CoA synthetase beta subunit: SACC_17940.

This pathway is Propanoate metabolism - Saccharolobus caldissimus.
KEGG pathway scas00640
Class: Metabolism > Carbohydrate metabolism

[Modules complete in this genome]
  Propanoyl-CoA metabolism, propanoyl-CoA => succinyl-CoA (M00741)
  Methylcitrate cycle (M00982)
